MapMan bin: Protein modification > phosphorylation > TKL protein kinase superfamily > LRR-VIII protein kinase families > protein kinase (LRR-VIII-2)
Species: Arabidopsis thaliana
Database: MapMan bin assignment (PLAZA 5.0)
Identifier: 18.4.1.8.2
Parent bin: Protein modification > phosphorylation > TKL protein kinase superfamily > LRR-VIII protein kinase families

Genes assigned to this bin (13):
AT1G53440, AT1G29730, AT1G07650, AT1G29720, AT1G56145, AT1G56140, AT1G56120, AT3G14840, AT1G29740, AT1G53430, RKF1, AT1G56130, AT1G53420
